MapMan bin: Protein biosynthesis > ribosome biogenesis > rRNA biosynthesis > rRNA transcription
Species: Solanum lycopersicum
Database: MapMan bin assignment (MapMan store resource 539)
Identifier: 17.1.1.1
Parent bin: Protein biosynthesis > ribosome biogenesis > rRNA biosynthesis
Child terms with annotated genes: Protein biosynthesis > ribosome biogenesis > rRNA biosynthesis > rRNA transcription > regulatory protein (NCL) (1); Protein biosynthesis > ribosome biogenesis > rRNA biosynthesis > rRNA transcription > regulatory protein (MAS2) (1)

Protein biosynthesis > ribosome biogenesis > rRNA biosynthesis > rRNA transcription > regulatory protein (NCL) (1):
- LOC544064 (nucleolin-like)

Protein biosynthesis > ribosome biogenesis > rRNA biosynthesis > rRNA transcription > regulatory protein (MAS2) (1):
LOC101256841
